Target: Slc2a4
Organism: Rattus norvegicus (translated from human by orthology)
Identifier: P19357
Protein name: Solute carrier family 2, facilitated glucose transporter member 4

Regulation collected from pathway and interaction resources:
1. F7FJ32 activates Slc2a4 [PhosphoSite, REACH, SIGNOR, dbPTM, iPTMnet, phosphoELM; PMID 17382906, 32470053]
2. Mef2a activates Slc2a4 [SPIKE, Wang; PMID 17317207]
3. Nfic acts on Slc2a4 [SPIKE; PMID 9571041]
4. Signalling regulators without a cited paper, each activates Slc2a4: Arf6, Lep [Wang]; Pik3ca [Cui2007, Wang]; Rab10 [KEGG]
5. Signalling regulators without a cited paper, each inhibits Slc2a4: Hdac5 [Wang]
6. Mef2a induces transcription of Slc2a4 [DoRothEA-A, ExTRI, GEREDB, HOCOMOCO, HTRI, HTRIdb, JASPAR, NTNU.Curated, PAZAR, SIGNOR, TFactS, TRRUST, DoRothEA confidence A; PMID 11718554, 12097321, 12641495, 14630949, 15111488, 15294043, 15364617, 16105857, 16985263, 17164432, 18198354, 18326493, 18647882, 19321702, 21233771, 22079207, 22496345, 23899560, 24326422, 7545962, 9571041, 9603935]
7. Foxo1 (Forkhead box protein O1) induces transcription of Slc2a4 [ExTRI, NTNU.Curated; PMID 12414908, 16670091, 17317207]
8. Ppara (Peroxisome proliferator-activated receptor alpha) induces transcription of Slc2a4 [ExTRI, GEREDB, NTNU.Curated; PMID 15665064, 18037994, 22100307]
9. B2DBE3 induces transcription of Slc2a4 [ExTRI, GEREDB, TFactS; PMID 12097321, 12426306]
10. Hdac5 represses transcription of Slc2a4 [TRRUST; PMID 22991226, 23899560]
11. Mef2c induces transcription of Slc2a4 [ExTRI, Pavlidis2021; PMID 11274399, 9603935]
12. Myod1 induces transcription of Slc2a4 [ExTRI, NTNU.Curated; PMID 11718554, 18326493]
13. Nr1h4 induces transcription of Slc2a4 [ExTRI, GEREDB, NTNU.Curated; PMID 16670091, 18769028]
14. Srebf1 (Sterol regulatory element-binding protein 1) induces transcription of Slc2a4 [ARACNe-GTEx, ExTRI, GEREDB, NTNU.Curated, TFactS, DoRothEA confidence A; PMID 16787385, 22735681]
15. Tp53 (Cellular tumor antigen p53) represses transcription of Slc2a4 [ExTRI, SIGNOR; PMID 15059920, 27692180]
16. Gata6 (Transcription factor GATA-6) induces transcription of Slc2a4 [ExTRI, NTNU.Curated; PMID 22100307]
17. Hdac4 (Histone deacetylase 4) induces transcription of Slc2a4 [TRRUST; PMID 23899560]
18. Mlxipl induces transcription of Slc2a4 [ExTRI, NTNU.Curated; PMID 23831548]
19. Myc (Myc proto-oncogene protein) induces transcription of Slc2a4 [DoRothEA-A, HTRI, HTRIdb, RegNetwork, TRED, DoRothEA confidence A; PMID 12695333]
20. Nfic induces transcription of Slc2a4 [DoRothEA-A, PAZAR, RegNetwork, TRED, DoRothEA confidence A; PMID 9571041]
21. Pou4f2 (POU domain, class 4, transcription factor 2) induces transcription of Slc2a4 [GOA; PMID 26670484]
22. Ppard induces transcription of Slc2a4 [ExTRI, NTNU.Curated; PMID 18037994]
23. Ppargc1a induces transcription of Slc2a4 [KEGG, SIGNOR; PMID 17609368]
24. Rxra represses transcription of Slc2a4 [ExTRI, NTNU.Curated; PMID 12777391]
25. Transcription factors without a cited paper, each induces transcription of Slc2a4: Nfia [TFactS]
26. Phosphorylation at Ser274 by F7FJ32 [PhosphoSite, REACH, SIGNOR, dbPTM, phosphoELM; PMID 17382906, 32470053]; Sgk1 [SIGNOR; PMID 17382906]
27. Binding partners, no direction known: Acap1 [InnateDB, Wang; PMID 17664335]; Daxx [HPRD, IntAct, Lit-BM-17, SPIKE; PMID 11842083, 17145710]; Ppargc1b [KEGG]; Ube2i [HPRD, SPIKE; PMID 11842083, 16713569]